Pentose phosphate pathway in Vulgatibacter incomptus

Class: Carbohydrate degradation. Proteins placed by automatic annotation (unreviewed entries).

Sub-pathway: D-glyceraldehyde 3-phosphate and beta-D-fructose 6-phosphate from D-ribose 5-phosphate and D-xylulose 5-phosphate (non-oxidative stage)
Step 2 of 3: transaldolase (EC 2.2.1.2). Genes: tal (AKJ08_2152, A0A0K1PE29)
  D-sedoheptulose 7-phosphate + D-glyceraldehyde 3-phosphate = D-erythrose 4-phosphate + beta-D-fructose 6-phosphate [RHEA:17053]
